Glycine biosynthesis in Dysosmobacter welbionis

Class: Amino-acid biosynthesis. Proteins placed by automatic annotation (unreviewed entries).

Sub-pathway: glycine from L-serine
Step 1 of 1: glycine hydroxymethyltransferase (EC 2.1.2.1). Genes: glyA (EIO64_00760, A0A856HVX2)
  (6R)-5,10-methylene-5,6,7,8-tetrahydrofolate + glycine + H2O = (6S)-5,6,7,8-tetrahydrofolate + L-serine [RHEA:15481]
